Lipoic acid metabolism in Plasmodium berghei (strain Anka)
Subsystem of Path2Models BMID000000141731, a genome-scale metabolic model of Plasmodium berghei (strain Anka). It holds 6 reactions and 4 genes.
The model assigns no subsystems; reactions are grouped by the KEGG pathway of their KEGG reaction, so a group may be only a fragment of its pathway. Arrows are two-way because the pipeline did not curate directions.

1. R07771, EC 2.7.7.63
   AMP + a [lipoyl-carrier protein] N6-lipoyl-L-lysine <=> lipoyl-AMP(1-) + apoprotein  (intracellular)
   Genes: PB000283_02_0 or PB001158_00_0

2. ATP:lipoate adenylyltransferase, EC 2.7.7.63
   H(+) + lipoate + ATP <=> diphosphate(3-) + lipoyl-AMP(1-)  (intracellular)
   Genes: PB000283_02_0 or PB001158_00_0

3. lipoyl-[acp]:protein N6-lipoyltransferase, EC 2.3.1.181
   holo-[acyl-carrier protein] + a [lipoyl-carrier protein] N6-lipoyl-L-lysine <=> Lipoyl-[acp] + apoprotein  (intracellular)
   Genes: PB001047_01_0

4. octanoyl-[acp]:sulfur sulfurtransferase, EC 2.8.1.8
   2 5'-deoxyadenosine + 2 L-methionine zwitterion + Lipoyl-[acp] <=> 2 S-adenosyl-L-methionine + 2 a sulfur acceptor + octanoyl-[acyl-carrier protein]  (intracellular)
   Genes: PB300672_00_0

5. protein N6-(octanoyl)lysine:sulfur sulfurtransferase, EC 2.8.1.8
   2 5'-deoxyadenosine + 2 L-methionine zwitterion + a [lipoyl-carrier protein] N6-lipoyl-L-lysine <=> 2 S-adenosyl-L-methionine + Protein N6-(octanoyl)lysine + 2 a sulfur acceptor  (intracellular)
   Genes: PB300672_00_0

6. octanoyl-[acp]:protein N6-octanoyltransferase, EC 2.3.1.181
   apoprotein + octanoyl-[acyl-carrier protein] <=> Protein N6-(octanoyl)lysine + holo-[acyl-carrier protein]  (intracellular)
   Genes: PB001047_01_0

Genes: PB300672_00_0, PB001047_01_0, PB000283_02_0, PB001158_00_0